Peroxisome - Tsukamurella tyrosinosolvens
KEGG pathway tsm04146
Organism: Tsukamurella tyrosinosolvens (Prokaryotes > Bacteria > Actinomycetota > Tsukamurella)
The steps and any description are KEGG's general ones. This genome's genes are matched to them by orthology.
Class: Cellular Processes > Transport and catabolism

[Genes]
- ASU32_19895: carnitine dehydratase [K01796; EC 5.1.99.4]
- ASU32_03510: acyl-CoA oxidase [K00232; EC 1.3.3.6]
- ASU32_04050: AMP-dependent synthetase [K01897; EC 6.2.1.3]
- ASU32_07405: long-chain fatty acid--CoA ligase [K01897; EC 6.2.1.3]
- ASU32_10030: long-chain-fatty-acid--CoA ligase [K01897; EC 6.2.1.3]
- ASU32_10050: acyl-CoA synthetase [K01897; EC 6.2.1.3]
- ASU32_11220: acyl-CoA synthetase [K01897; EC 6.2.1.3]
- ASU32_14735: long-chain fatty acid--CoA ligase [K01897; EC 6.2.1.3]
- ASU32_16110: AMP-dependent synthetase [K01897; EC 6.2.1.3]
- ASU32_18870: AMP-binding protein [K01897; EC 6.2.1.3]
- ASU32_22420: long-chain-fatty-acid--CoA ligase [K01897; EC 6.2.1.3]
- ASU32_23560: AMP-dependent synthetase [K01897; EC 6.2.1.3]
- ASU32_17365: NADH pyrophosphatase [K03426; EC 3.6.1.22]
- ASU32_10620: FAD-binding oxidoreductase [K00803; EC 2.5.1.26]
- ASU32_19995: amino acid oxidase [K00273; EC 1.4.3.3]
- ASU32_12250: isocitrate dehydrogenase (NADP(+)) [K00031; EC 1.1.1.42]
- ASU32_16495: catalase [K03781; EC 1.11.1.6]
- ASU32_16805: catalase HPII [K03781; EC 1.11.1.6]
- ASU32_21260: hypothetical protein [K04565; EC 1.15.1.1]
- ASU32_01300: superoxide dismutase [K04564; EC 1.15.1.1]
